Galactose metabolism in Cocleimonas flava

Class: Carbohydrate metabolism. Proteins placed by automatic annotation (unreviewed entries).

Member: UDP-glucose 4-epimerase (EC 5.1.3.2). Genes: EV695_2155 (A0A4R1F4R2)
  UDP-alpha-D-glucose = UDP-alpha-D-galactose [RHEA:22168]
